One carbon pool by folate - Jeotgalibaca sp. PTS2502
KEGG pathway jep00670
Organism: Jeotgalibaca sp. PTS2502 (Prokaryotes > Bacteria > Bacilli > Jeotgalibaca)
The steps and any description are KEGG's general ones. This genome's genes are matched to them by orthology.
Class: Metabolism > Metabolism of cofactors and vitamins

## C1-unit interconversion, prokaryotes (module M00140, complete in this genome)
1) Tetrahydrofolate <=> 5,10-Methylenetetrahydrofolate. 5,10-Methylenetetrahydrofolate + Glycine + H2O <=> Tetrahydrofolate + L-Serine (R00945, EC 2.1.2.1). Catalysed by glycine hydroxymethyltransferase: glyA (BW721_01900).
2) 5,10-Methylenetetrahydrofolate <=> 5,10-Methenyltetrahydrofolate. 5,10-Methylenetetrahydrofolate + NADP+ <=> 5,10-Methenyltetrahydrofolate + NADPH (R01220, EC 1.5.1.5). Catalysed by methylenetetrahydrofolate dehydrogenase (NADP+) / methenyltetrahydrofolate cyclohydrolase: BW721_02765.
3) 5,10-Methenyltetrahydrofolate <=> 10-Formyltetrahydrofolate. 5,10-Methenyltetrahydrofolate + H2O <=> 10-Formyltetrahydrofolate + H+ (R01655, EC 3.5.4.9). Catalysed by methylenetetrahydrofolate dehydrogenase (NADP+) / methenyltetrahydrofolate cyclohydrolase: BW721_02765.
4) 10-Formyltetrahydrofolate <=> Tetrahydrofolate. Tetrahydrofolate + Formate + ATP <=> ADP + Orthophosphate + 10-Formyltetrahydrofolate (R00943, EC 6.3.4.3). Catalysed by formate--tetrahydrofolate ligase: BW721_03545.

## Further reactions
Tetrahydrofolate <=> 5,10-Methylenetetrahydrofolate. [Protein]-S8-aminomethyldihydrolipoyllysine + Tetrahydrofolate <=> Dihydrolipoylprotein + 5,10-Methylenetetrahydrofolate + Ammonia (R04125, EC 2.1.2.10). Catalysed by glycine cleavage system T protein (aminomethyltransferase): BW721_01480.
5,10-Methylenetetrahydrofolate <=> Dihydrofolate. dUMP + 5,10-Methylenetetrahydrofolate <=> Dihydrofolate + dTMP (R02101, EC 2.1.1.45). Catalysed by thymidylate synthase: BW721_03535.
Dihydrofolate <=> Tetrahydrofolate. Tetrahydrofolate + NAD+ <=> Dihydrofolate + NADH + H+ (R00936, EC 1.5.1.3). Catalysed by dihydrofolate reductase: BW721_03530.
Dihydrofolate <=> Tetrahydrofolate. Tetrahydrofolate + NADP+ <=> Dihydrofolate + NADPH + H+ (R00939, EC 1.5.1.3). Catalysed by dihydrofolate reductase: BW721_03530.
5,10-Methylenetetrahydrofolate => 5-Methyltetrahydrofolate. 5-Methyltetrahydrofolate + NAD+ <=> 5,10-Methylenetetrahydrofolate + NADH + H+ (R07168, EC 1.5.1.54). Catalysed by methylenetetrahydrofolate reductase (NADH): BW721_06035.
5,10-Methenyltetrahydrofolate => Folinic acid. Folinic acid <=> 5,10-Methenyltetrahydrofolate + H2O (R02300, EC 2.1.2.10). Catalysed by glycine cleavage system T protein (aminomethyltransferase): BW721_01480.
Folinic acid => 5,10-Methenyltetrahydrofolate. ATP + Folinic acid + H+ <=> ADP + Orthophosphate + 5,10-Methenyltetrahydrofolate (R02301, EC 6.3.3.2). Catalysed by 5-formyltetrahydrofolate cyclo-ligase: BW721_04030.
5,10-Methenyltetrahydrofolate => Tetrahydrofolate. 5'-Phosphoribosylglycinamide + 5,10-Methenyltetrahydrofolate + H2O <=> 5'-Phosphoribosyl-N-formylglycinamide + Tetrahydrofolate (R04326, EC 2.1.2.2). Catalysed by phosphoribosylglycinamide formyltransferase 1: BW721_03560.
10-Formyltetrahydrofolate => Tetrahydrofolate. L-Methionyl-tRNA + 10-Formyltetrahydrofolate <=> Tetrahydrofolate + N-Formylmethionyl-tRNA (R03940, EC 2.1.2.9). Catalysed by methionyl-tRNA formyltransferase: BW721_04335, BW721_08315.
10-Formyltetrahydrofolate <=> Tetrahydrofolate. 10-Formyltetrahydrofolate + 5'-Phosphoribosylglycinamide <=> Tetrahydrofolate + 5'-Phosphoribosyl-N-formylglycinamide (R04325, EC 2.1.2.2). Catalysed by phosphoribosylglycinamide formyltransferase 1: BW721_03560.
10-Formyltetrahydrofolate <=> Tetrahydrofolate. 10-Formyltetrahydrofolate + 1-(5'-Phosphoribosyl)-5-amino-4-imidazolecarboxamide <=> Tetrahydrofolate + 1-(5'-Phosphoribosyl)-5-formamido-4-imidazolecarboxamide (R04560, EC 2.1.2.3). Catalysed by phosphoribosylaminoimidazolecarboxamide formyltransferase / IMP cyclohydrolase: BW721_03555.
Folate => Tetrahydrofolate. Tetrahydrofolate + 2 NAD+ <=> Folate + 2 NADH + 2 H+ (R00937, EC 1.5.1.3). Catalysed by dihydrofolate reductase: BW721_03530.
Folate => Tetrahydrofolate. Tetrahydrofolate + 2 NADP+ <=> Folate + 2 NADPH + 2 H+ (R00940, EC 1.5.1.3). Catalysed by dihydrofolate reductase: BW721_03530.
Folate <=> Dihydrofolate. Dihydrofolate + NAD+ <=> Folate + NADH + H+ (R02235, EC 1.5.1.3). Catalysed by dihydrofolate reductase: BW721_03530.
Folate <=> Dihydrofolate. Dihydrofolate + NADP+ <=> Folate + NADPH + H+ (R02236, EC 1.5.1.3). Catalysed by dihydrofolate reductase: BW721_03530.

## Modules complete in this genome
C1-unit interconversion, prokaryotes (M00140)
Glycine cleavage system (M00621)
